Glycogen biosynthesis in Posidoniimonas polymericola

Class: Glycan biosynthesis. Proteins placed by automatic annotation (unreviewed entries).

Member: glucose-1-phosphate adenylyltransferase (EC 2.7.7.27). Genes: glgC_1 (Pla123a_10720, A0A5C5YTZ4)
  alpha-D-glucose 1-phosphate + ATP + H(+) = ADP-alpha-D-glucose + diphosphate [RHEA:12120]
Member: starch synthase (EC 2.4.1.21). Genes: glgA (Pla123a_04580, A0A5C5ZFM1)
  [(1->4)-alpha-D-glucosyl](n) + ADP-alpha-D-glucose = [(1->4)-alpha-D-glucosyl](n+1) + ADP + H(+) [RHEA:18189]
Other members. Genes: glgB_2 (Pla123a_42450, A0A5C5XYS5), glgC_2 (Pla123a_33950, A0A5C5YI78)
